One subsystem of AGORA2 Bacillus massiliosenegalensis JC6, a genome-scale metabolic model of Bacillus massiliosenegalensis JC6, version 2.01: 7 reactions and 9 genes.

1. Acetyl-L,L-diaminopimelate aminotransferase, EC 2.6.1.-
   2-Oxoglutarate + N6-Acetyl-LL-2,6-diaminoheptanedioate ⇌ N Acetyl L 2 amino 6 oxopimelate + L-glutamate  (cytosol)
   Genes: BMSHG_RS03230
   MetaNetX MNXR36038

2. N-acetyl-L,L-diaminopimelate deacetylase irreversible
   H2O + N6-Acetyl-LL-2,6-diaminoheptanedioate → LL-2,6-Diaminoheptanedioate + Acetate  (cytosol)
   Genes: BMSHG_RS05900 or BMSHG_RS03070 or BMSHG_RS07900

3. diaminopimelate epimerase, EC 5.1.1.7
   LL-2,6-Diaminoheptanedioate ⇌ meso-2,6-Diaminoheptanedioate  (cytosol)
   Genes: BMSHG_RS17865
   MetaNetX MNXR1432

4. diaminopimelate decarboxylase, EC 4.1.1.20
   meso-2,6-Diaminoheptanedioate + H+ → CO2 + L-lysine  (cytosol)
   Genes: BMSHG_RS10290
   MetaNetX MNXR1430

5. Lysine 2,3-aminomutase (EC 5.4.3.2)
   L-lysine ⇌ (3S)-3,6-Diaminohexanoate  (cytosol)
   Genes: BMSHG_RS18020
   MetaNetX MNXR3345

6. lysine decarboxylase, EC 4.1.1.18
   H+ + L-lysine → 1,5-Diaminopentane + CO2  (cytosol)
   Genes: BMSHG_RS06295 or BMSHG_RS02975
   MetaNetX MNXR3346

7. L-2-Amino-6-oxopimelate conversion to 2,3,4,5-Tetrahydrodipicolinate (spontaneous)
   L-2-Amino-6-oxopimelate → H2O + H+ + 2,3,4,5-Tetrahydrodipicolinate  (cytosol)
   MetaNetX MNXR15641

Genes: BMSHG_RS03230, BMSHG_RS05900, BMSHG_RS03070, BMSHG_RS07900, BMSHG_RS10290, BMSHG_RS17865, BMSHG_RS18020, BMSHG_RS06295, BMSHG_RS02975

Subsystem: Lysine metabolism